Organism: Photorhabdus aegyptia. Proteins placed by automatic annotation (unreviewed entries).

Other members. Genes: lspA (BA1DRAFT_01206, A0A022PJA3)

Pathway: lipoprotein biosynthesis (signal peptide cleavage) (protein modification) in Photorhabdus aegyptia.
